L-isoleucine biosynthesis in Brevibacillus gelatini

Class: Amino-acid biosynthesis. Proteins placed by automatic annotation (unreviewed entries).

Sub-pathway: 2-oxobutanoate from L-threonine
Step 1 of 1: threonine ammonia-lyase (EC 4.3.1.19). Genes: ilvA (EDM57_12780, A0A3M8AYQ8)
  L-threonine = 2-oxobutanoate + NH4(+) [RHEA:22108]

Sub-pathway: 2-oxobutanoate from pyruvate
Step 1 of 3: (R)-citramalate synthase (EC 2.3.3.21). Genes: EDM57_19925 (A0A3M8APJ2)
  pyruvate + acetyl-CoA + H2O = (3R)-citramalate + CoA + H(+) [RHEA:19045]

Sub-pathway: L-isoleucine from 2-oxobutanoate
Step 1 of 4: acetolactate synthase (EC 2.2.1.6). Genes: ilvN (EDM57_11620, A0A3M8B0G3), ilvB (EDM57_11615, A0A3M8B0W2)
  2 pyruvate + H(+) = (2S)-2-acetolactate + CO2 [RHEA:25249]
Step 2 of 4: ketol-acid reductoisomerase (NADP(+)) (EC 1.1.1.86); ketol-acid reductoisomerase [NAD(P)(+)] (EC 1.1.1.383). Genes: ilvC (EDM57_11625, A0A3M8B0W5)
  (2R)-2,3-dihydroxy-3-methylbutanoate + NADP(+) = (2S)-2-acetolactate + NADPH + H(+) [RHEA:22068]
  (2R,3R)-2,3-dihydroxy-3-methylpentanoate + NADP(+) = (S)-2-ethyl-2-hydroxy-3-oxobutanoate + NADPH + H(+) [RHEA:13493]
Step 3 of 4: dihydroxy-acid dehydratase (EC 4.2.1.9). Genes: ilvD (EDM57_13600, A0A3M8AYU1)
  (2R,3R)-2,3-dihydroxy-3-methylpentanoate = (S)-3-methyl-2-oxopentanoate + H2O [RHEA:27694]
  (2R)-2,3-dihydroxy-3-methylbutanoate = 3-methyl-2-oxobutanoate + H2O [RHEA:24809]
Step 4 of 4: branched-chain-amino-acid transaminase (EC 2.6.1.42). Genes: EDM57_11475 (A0A3M8B0Z1)
  L-isoleucine + 2-oxoglutarate = (S)-3-methyl-2-oxopentanoate + L-glutamate [RHEA:24801]
  L-leucine + 2-oxoglutarate = 4-methyl-2-oxopentanoate + L-glutamate [RHEA:18321]
  L-valine + 2-oxoglutarate = 3-methyl-2-oxobutanoate + L-glutamate [RHEA:24813]
